MapMan bin: Protein biosynthesis > ribosome biogenesis > large ribosomal subunit (LSU) > LSU proteome > component RPL19
Species: Medicago truncatula
Database: MapMan bin assignment (PLAZA 5.0)
Identifier: 17.1.2.1.20
Parent bin: Protein biosynthesis > ribosome biogenesis > large ribosomal subunit (LSU) > LSU proteome

Genes assigned to this bin (2):
- Medtr1g087910
- Medtr7g108955
